A KEGG organism pathway
Organism: Dichomitus squalens (Eukaryotes > Fungi > Basidiomycetes > Agaricomycetes)
Derived from the reference map by orthology, which does not show that the pathway is active here.

[Genes]
DICSQDRAFT_144831: WD40 repeat-like protein [K10415]
DICSQDRAFT_180221: dynein light intermediate chain [K10416]
DICSQDRAFT_30636: hypothetical protein [K10419]
DICSQDRAFT_47095: dynactin [K04648]
DICSQDRAFT_83288: dynactin p62 [K10426]
DICSQDRAFT_111615: dynactin subunit P25 [K10427]
DICSQDRAFT_47649: actin-like protein [K16575]
DICSQDRAFT_80611: actin-domain-containing protein [K16576]
DICSQDRAFT_38851: F-actin capping protein alpha subunit [K10364]
DICSQDRAFT_99765: f-actin capping protein beta subunit [K10365]
DICSQDRAFT_58187: HOOK-domain-containing protein [K16536]
DICSQDRAFT_154075: alpha2 tubulin [K07374]
DICSQDRAFT_135086: tubulin alpha [K07374]
DICSQDRAFT_152931: beta-tubulin 2 [K07375]
DICSQDRAFT_137089: beta-tubulin 1 tubb1 [K07375]
DICSQDRAFT_154341: gamma tubulin [K10389]
DICSQDRAFT_124048: kinesin heavy chain [K10396; EC 5.6.1.3]
DICSQDRAFT_126187: kinesin-domain-containing protein [K10392]
DICSQDRAFT_97589: kinesin-domain-containing protein [K10398]
DICSQDRAFT_123093: kinesin-domain-containing protein [K10402]
DICSQDRAFT_102518: kinesin-domain-containing protein [K11498]
DICSQDRAFT_170413: kinesin-domain-containing protein [K10401]
DICSQDRAFT_158066: kinesin-domain-containing protein [K10403]
DICSQDRAFT_53391: C-terminal kinesin [K10405; EC 5.6.1.4]
DICSQDRAFT_96532: hypothetical protein [K10356]
DICSQDRAFT_160918: hypothetical protein [K10357]
DICSQDRAFT_131468: EF-hand protein [K12757]
DICSQDRAFT_141804: actin 1 [K10355]
DICSQDRAFT_53269: hypothetical protein [K17945]

The pathway described above: Motor proteins - Dichomitus squalens
KEGG pathway dsq04814
Class: Cellular Processes > Cell motility
